Regulon: AA9G00043 targets
Species: Aethionema arabicum
Database: PlantRegMap
Method: promoter motif matches that lie in conserved elements or pass the FunTFBS conservation filter

Targets with a functional binding site (FunTFBS) (31):
AA131G00054 AA21G00449 AA24G00064 AA26G00130 AA26G00131 AA26G00599 AA26G00800 AA27G00048 AA304G00010 AA30G00131 AA31G00173 AA39G00430 AA39G00750 AA40G00064 AA40G00489 AA40G00649 AA44G00425 AA452G00001 AA46G00198 AA4G00014 AA53G00562 AA53G00929 AA53G00930 AA56G00008 AA57G00303
AA57G00352 AA61G00286 AA61G00311 AA6G00060 AA87G00094 AA93G00066

Targets with a motif in a conserved element (27):
AA10G00110, AA10G00230, AA20G00008, AA21G00079, AA21G00398, AA26G00337, AA26G00451, AA26G00701, AA29G00224, AA30G00198, AA31G00302, AA31G00650, AA32G00012, AA32G00318, AA32G00919, AA32G01061, AA32G01148, AA39G00568, AA4G00324, AA53G00442, AA60G00192, AA61G00348, AA61G00555, AA7G00045, AA8G00007,
AA93G00200, AA9G00048
